A KEGG organism pathway
Organism: Listeria seeligeri (Prokaryotes > Bacteria > Bacilli > Listeria)
Derived from the reference map by orthology, which does not show that the pathway is active here.

## Reactions
  Acrylamide => Acrylic acid. Acrylic acid + Ammonia <=> Acrylamide + H2O (R05551, EC 3.5.1.4). Catalysed by amidase: lse_2508.
  3-Vinylcatechol => 2-Hydroxy-6-oxoocta-2,4,7-trienoate. 3-Vinylcatechol + Oxygen <=> 2-Hydroxy-6-oxoocta-2,4,7-trienoate (R05404, EC 1.13.11.2). Catalysed by catechol 2,3-dioxygenase: lse_0562.
  2-Phenylacetamide => Phenylacetic acid. 2-Phenylacetamide + H2O <=> Phenylacetic acid + Ammonia (R02540, EC 3.5.1.4). Catalysed by amidase: lse_2508.

Name of this pathway: Styrene degradation - Listeria seeligeri
KEGG pathway lsg00643
Class: Metabolism > Xenobiotics biodegradation and metabolism
